Cell wall biosynthesis in Bacteroides timonensis AP1
Subsystem of AGORA2 Bacteroides timonensis AP1, a genome-scale metabolic model of Bacteroides timonensis AP1, version 2.01. It holds 34 reactions and 30 genes.

1. D-alanine-polyphosphoribitol ligase
   45 D-alanine + 45 ATP + Prenol-45n teichoic acid → 45 AMP + 45 Water + 45 Diphosphate + Prenol-45n teichoic acid-alanine substituted  (cytosol)
   Genes: g.207957.CDS.1119 and unknown genes
   MetaNetX MNXR28649

2. R07384
   CMP + 2 proton + Plasmenylethanolamine ⇌ 1-Alkenyl-2-acylglycerol + CDP-ethanolamine(1-)  (cytosol)
   Genes: g.207957.CDS.2874
   MetaNetX MNXR17268

3. Ethanolamine ammonia-lyase, EC 4.3.1.7
   Ethanolamine → Acetaldehyde + Ammonium  (cytosol)
   Genes: g.207957.CDS.4489
   Rhea 15316; KEGG R00749; MetaNetX MNXR97968

4. glucosamine-1-phosphate N-acetyltransferase, EC 2.3.1.157
   Acetyl-CoA + D-Glucosamine 1-phosphate → N-Acetyl-D-glucosamine 1-phosphate + Coenzyme A + proton  (cytosol)
   Genes: g.207957.CDS.2024 and g.207957.CDS.2024
   MetaNetX MNXR2417

5. glutamine synthetase (uaaAgld), EC 6.3.1.2
   ATP + Ammonium + Undecaprenyl-diphospho-N-acetylmuramoyl-(N-acetylglucosamine)-L-alanyl-D-glutamyl-L-lysyl-D-alanyl-D-alanine → ADP + proton + hydrogenphosphate + Undecaprenyl-diphospho-N-acetylmuramoyl-(N-acetylglucosamine)-L-alanyl-D-glutaminyl-L-lysyl-D-alanyl-D-alanine  (cytosol)
   Genes: g.207957.CDS.5175
   MetaNetX MNXR83019

6. phosphoglucosamine mutase, EC 5.4.2.10
   D-Glucosamine 1-phosphate ⇌ D-Glucosamine 6-phosphate  (cytosol)
   MetaNetX MNXR4183

7. Stearoyl-glycerol-3-phosphate O-acyltransferase
   Glycerol 3-phosphate + Stearoyl-CoA (n-C18:0CoA) → 1-octadecanoyl-sn-glycerol 3-phosphate + Coenzyme A  (cytosol)
   MetaNetX MNXR92341

8. DTDP-4-Dehydrorhamnose 3, 5-Epimerase, EC 5.1.3.13
   dTDP-4-dehydro-6-deoxy-alpha-D-glucose(2-) → dTDP-4-dehydro-6-deoxy-L-mannose(2-)  (cytosol)
   Genes: g.207957.CDS.55 or g.207957.CDS.1398 or g.207957.CDS.5071 or g.207957.CDS.3233 or g.207957.CDS.1897
   MetaNetX MNXR74752

9. myristoyl-lipoteichoic acid synthesis (n=24), linked, N-acetylglucosamine substituted, EC 2.7.8.-
   Myristoyllipoteichoic acid (n=24), linked, unsubstituted + 24 UDP-N-acetyl-alpha-D-glucosamine(2-) ⇌ 24 proton + Myristoyllipoteichoic acid (n=24), linked, N-acetyl-D-glucosamine + 24 UDP  (cytosol)
   Genes: g.207957.CDS.1899 or g.207957.CDS.4154 or g.207957.CDS.3531 or g.207957.CDS.914 or g.207957.CDS.3690 or g.207957.CDS.1656 or g.207957.CDS.2550
   MetaNetX MNXR67455

10. palmitoyl-lipoteichoic acid synthesis (n=24), linked, N-acetylglucosamine substituted, EC 2.7.8.-
   Palmitoyllipoteichoic acid (n=24), linked, unsubstituted + 24 UDP-N-acetyl-alpha-D-glucosamine(2-) ⇌ 24 proton + Palmitoyllipoteichoic acid (n=24), linked, N-acetyl-D-glucosamine + 24 UDP  (cytosol)
   Genes: g.207957.CDS.1899 or g.207957.CDS.4154 or g.207957.CDS.3531 or g.207957.CDS.914 or g.207957.CDS.3690 or g.207957.CDS.1656 or g.207957.CDS.2550
   MetaNetX MNXR67454

11. stearoyl-lipoteichoic acid synthesis (n=24), linked, N-acetylglucosamine substituted, EC 2.7.8.-
   Stearoyllipoteichoic acid (n=24), linked, unsubstituted + 24 UDP-N-acetyl-alpha-D-glucosamine(2-) ⇌ 24 proton + Stearoyllipoteichoic acid (n=24), linked, N-acetyl-D-glucosamine + 24 UDP  (cytosol)
   Genes: g.207957.CDS.4154 or g.207957.CDS.1899 or g.207957.CDS.3690 or g.207957.CDS.914 or g.207957.CDS.3531 or g.207957.CDS.1656 or g.207957.CDS.2550
   MetaNetX MNXR67456

12. anteisopentadecanoyl-lipoteichoic acid synthesis (n=24), linked, N-acetylglucosamine substituted, EC 2.7.8.-
   Anteisopentadecanoyllipoteichoic acid (n=24), linked, unsubstituted + 24 UDP-N-acetyl-alpha-D-glucosamine(2-) ⇌ Anteisopentadecanoyllipoteichoic acid (n=24), linked, N-acetyl-D-glucosamine + 24 proton + 24 UDP  (cytosol)
   Genes: g.207957.CDS.1656 or g.207957.CDS.2550 or g.207957.CDS.4154 or g.207957.CDS.1899 or g.207957.CDS.914 or g.207957.CDS.3531 or g.207957.CDS.3690
   MetaNetX MNXR67461

13. anteisoheptadecanoyl-lipoteichoic acid synthesis (n=24), linked, N-acetylglucosamine substituted, EC 2.7.8.-
   Anteisoheptadecanoyllipoteichoic acid (n=24), linked, unsubstituted + 24 UDP-N-acetyl-alpha-D-glucosamine(2-) ⇌ Anteisoheptadecanoyllipoteichoic acid (n=24), linked, N-acetyl-D-glucosamine + 24 proton + 24 UDP  (cytosol)
   Genes: g.207957.CDS.4154 or g.207957.CDS.1899 or g.207957.CDS.3690 or g.207957.CDS.914 or g.207957.CDS.3531 or g.207957.CDS.1656 or g.207957.CDS.2550
   MetaNetX MNXR67458

14. isotetradecanoyl-lipoteichoic acid synthesis (n=24), linked, N-acetylglucosamine substituted, EC 2.7.8.-
   Isotetradecanoyllipoteichoic acid (n=24), linked, unsubstituted + 24 UDP-N-acetyl-alpha-D-glucosamine(2-) ⇌ 24 proton + Isotetradecanoyllipoteichoic acid (n=24), linked, N-acetyl-D-glucosamine + 24 UDP  (cytosol)
   Genes: g.207957.CDS.3690 or g.207957.CDS.3531 or g.207957.CDS.914 or g.207957.CDS.1899 or g.207957.CDS.4154 or g.207957.CDS.2550 or g.207957.CDS.1656
   MetaNetX MNXR67459

15. isopentadecanoyl-lipoteichoic acid synthesis (n=24), linked, N-acetylglucosamine substituted, EC 2.7.8.-
   Isopentadecanoyllipoteichoic acid (n=24), linked, unsubstituted + 24 UDP-N-acetyl-alpha-D-glucosamine(2-) ⇌ 24 proton + Isopentadecanoyllipoteichoic acid (n=24), linked, N-acetyl-D-glucosamine + 24 UDP  (cytosol)
   Genes: g.207957.CDS.1656 or g.207957.CDS.2550 or g.207957.CDS.1899 or g.207957.CDS.4154 or g.207957.CDS.3690 or g.207957.CDS.914 or g.207957.CDS.3531
   MetaNetX MNXR67460

16. isohexadecanoyl-lipoteichoic acid synthesis (n=24), linked, N-acetylglucosamine substituted, EC 2.7.8.-
   Isohexadecanoyllipoteichoic acid (n=24), linked, unsubstituted + 24 UDP-N-acetyl-alpha-D-glucosamine(2-) ⇌ 24 proton + Isohexadecanoyllipoteichoic acid (n=24), linked, N-acetyl-D-glucosamine + 24 UDP  (cytosol)
   Genes: g.207957.CDS.1656 or g.207957.CDS.2550 or g.207957.CDS.1899 or g.207957.CDS.4154 or g.207957.CDS.3690 or g.207957.CDS.3531 or g.207957.CDS.914
   MetaNetX MNXR67462

17. isoheptadecanoyl-lipoteichoic acid synthesis (n=24), linked, N-acetylglucosamine substituted, EC 2.7.8.-
   Isoheptadecanoyllipoteichoic acid (n=24), linked, unsubstituted + 24 UDP-N-acetyl-alpha-D-glucosamine(2-) ⇌ 24 proton + Isoheptadecanoyllipoteichoic acid (n=24), linked, N-acetyl-D-glucosamine + 24 UDP  (cytosol)
   Genes: g.207957.CDS.3690 or g.207957.CDS.3531 or g.207957.CDS.914 or g.207957.CDS.4154 or g.207957.CDS.1899 or g.207957.CDS.2550 or g.207957.CDS.1656
   MetaNetX MNXR67457

18. teichuronic acid n=45 unlinked GalNAc-GlcA repeated
   45 UDP-N-acetyl-D-galactosamine(2-) + 45 UDP-D-glucuronate ⇌ 45 proton + teichuronic acid (GlcA + GalNac, 45 repeating unit) + 45 UDP + 45 UMP  (cytosol)
   Genes: unknown genes and (g.207957.CDS.3404 or g.207957.CDS.5368) and unknown genes
   MetaNetX MNXR67395

19. UDP-N-acetylenolpyruvoylglucosamine reductase, EC 1.1.1.158
   proton + Nicotinamide adenine dinucleotide phosphate - reduced + UDP-N-acetyl-3-O-(1-carboxyvinyl)-D-glucosamine → Nicotinamide adenine dinucleotide phosphate + UDP-N-acetylmuramate  (cytosol)
   Genes: g.207957.CDS.4420 or g.207957.CDS.3904
   MetaNetX MNXR55988

20. UDP-N-acetylmuramoyl-L-alanine synthetase, EC 6.3.2.8
   L-alanine + ATP + UDP-N-acetylmuramate → ADP + proton + hydrogenphosphate + UDP-N-acetylmuramoyl-L-alanine  (cytosol)
   Genes: g.207957.CDS.2047
   MetaNetX MNXR55986

21. UDP-N-acetylmuramoyl-L-alanyl-D-glutamate synthetase, EC 6.3.2.9
   ATP + D-Glutamate + UDP-N-acetylmuramoyl-L-alanine → ADP + proton + hydrogenphosphate + UDP-N-acetylmuramoyl-L-alanyl-D-glutamate  (cytosol)
   Genes: g.207957.CDS.2087
   MetaNetX MNXR5205

22. UDP-N-acetylmuramoyl-L-alanyl-D-glutamyl-meso-2,6-diaminopimelate synthetase, EC 6.3.2.13
   meso-2,6-Diaminoheptanedioate + ATP + UDP-N-acetylmuramoyl-L-alanyl-D-glutamate → ADP + proton + hydrogenphosphate + UDP-N-acetylmuramoyl-L-alanyl-D-gamma-glutamyl-meso-2,6-diaminopimelate  (cytosol)
   Genes: g.207957.CDS.2512
   MetaNetX MNXR5186

23. UDP-N-acetylmuramoyl-L-alanyl-D-glutamyl-meso-2,6-diaminopimeloyl-D-alanyl-D-alanine synthetase, EC 6.3.2.15
   D-Alanyl-D-alanine + ATP + UDP-N-acetylmuramoyl-L-alanyl-D-gamma-glutamyl-meso-2,6-diaminopimelate → ADP + proton + hydrogenphosphate + UDP-N-acetylmuramoyl-L-alanyl-D-glutamyl-meso-2,6-diaminopimeloyl-D-alanyl-D-alanine  (cytosol)
   Genes: g.207957.CDS.4206 or g.207957.CDS.784
   MetaNetX MNXR5251

24. phospho-N-acetylmuramoyl-pentapeptide-transferase (meso-2,6-diaminopimelate), EC 2.7.8.13
   Undecaprenyl phosphate + UDP-N-acetylmuramoyl-L-alanyl-D-glutamyl-meso-2,6-diaminopimeloyl-D-alanyl-D-alanine → Undecaprenyl-diphospho-N-acetylmuramoyl-L-alanyl-D-glutamyl-meso-2,6-diaminopimeloyl-D-alanyl-D-alanine + UMP  (cytosol)
   Genes: g.207957.CDS.2874
   MetaNetX MNXR4101

25. UDP-N-acetylglucosamine-N-acetylmuramyl-(pentapeptide)pyrophosphoryl-undecaprenol N-acetylglucosamine transferase, EC 2.4.1.227
   UDP-N-acetyl-alpha-D-glucosamine(2-) + Undecaprenyl-diphospho-N-acetylmuramoyl-L-alanyl-D-glutamyl-meso-2,6-diaminopimeloyl-D-alanyl-D-alanine → proton + Undecaprenyl-diphospho-N-acetylmuramoyl-(N-acetylglucosamine)-L-ala-D-glu-meso-2,6-diaminopimeloyl-D-ala-D-ala + UDP  (cytosol)
   Genes: g.207957.CDS.2488
   MetaNetX MNXR55985

26. glutamine synthetase (uaagmda), EC 6.3.1.2
   ATP + Ammonium + Undecaprenyl-diphospho-N-acetylmuramoyl-(N-acetylglucosamine)-L-ala-D-glu-meso-2,6-diaminopimeloyl-D-ala-D-ala → ADP + proton + hydrogenphosphate + Undecaprenyl-diphospho-N-acetylmuramoyl-(N-acetylglucosamine)-L-alanyl-D-glutaminyl-meso-2,6-diaminopimeloyl-D-alanyl-D-alanine  (cytosol)
   Genes: g.207957.CDS.5175
   MetaNetX MNXR83021

27. Peptidoglycan subunit synthesis
   Peptidoglycan polymer (n-1 subunits) + proton + Undecaprenyl-diphospho-N-acetylmuramoyl-(N-acetylglucosamine)-L-ala-D-glu-meso-2,6-diaminopimeloyl-D-ala-D-ala → Peptidoglycan polymer (n subunits) + Carbon dioxide + Undecaprenyl diphosphate  (cytosol)
   Genes: g.207957.CDS.1605
   MetaNetX MNXR67415

28. undecaprenyl-diphosphatase, EC 3.6.1.27
   Water + Undecaprenyl diphosphate → proton + hydrogenphosphate + Undecaprenyl phosphate  (cytosol)
   Genes: g.207957.CDS.39
   MetaNetX MNXR55989

29. UDP-N-acetylglucosamine:undecaprenylphosphate N-acetylglucosamine -1-phosphate transferase, EC 2.7.8.33
   UDP-N-acetyl-alpha-D-glucosamine(2-) + Undecaprenyl phosphate → UMP + Undecaprenyl diphospho N-acetyl-glucosamine  (cytosol)
   Genes: g.207957.CDS.3690 or g.207957.CDS.3531 or g.207957.CDS.914 or g.207957.CDS.4154 or g.207957.CDS.1899 or g.207957.CDS.2550 or g.207957.CDS.1656
   MetaNetX MNXR81467

30. phospho-N-acetylmuramoyl-pentapeptide-transferase (gamma-glutamate), EC 2.7.8.13
   UDP-N-acetylmuramoyl-L-alanyl-gamma-D-glutamyl-L-lysyl-D-alanyl-D-alanine + Undecaprenyl phosphate → Undecaprenyl-diphospho-N-acetylmuramoyl-L-alanyl-gamma-D-glutamyl-L-lysyl-D-alanyl-D-alanine + UMP  (cytosol)
   Genes: g.207957.CDS.2874
   MetaNetX MNXR55822

31. UDP-N-acetylglucosamine-N-acetylmuramyl-(pentapeptide)pyrophosphoryl-undecaprenol N-acetylglucosamine transferase, EC 2.4.1.227
   Undecaprenyl-diphospho-N-acetylmuramoyl-L-alanyl-gamma-D-glutamyl-L-lysyl-D-alanyl-D-alanine + UDP-N-acetyl-alpha-D-glucosamine(2-) → proton + Undecaprenyl-diphospho-N-acetylmuramoyl-(N-acetylglucosamine)-L-alanyl-gamma-D-glutamyl-L-lysyl-D-alanyl-D-alanine + UDP  (cytosol)
   Genes: g.207957.CDS.2488
   MetaNetX MNXR55984

32. glutamine synthetase (uaaGgla), EC 6.3.1.2
   ATP + Ammonium + Undecaprenyl-diphospho-N-acetylmuramoyl-(N-acetylglucosamine)-L-alanyl-gamma-D-glutamyl-L-lysyl-D-alanyl-D-alanine → ADP + proton + hydrogenphosphate + Undecaprenyl-diphospho-N-acetylmuramoyl-(N-acetylglucosamine)-L-alanyl-D-isoglutaminyl-L-lysyl-D-alanyl-D-alanine  (cytosol)
   Genes: g.207957.CDS.5175
   MetaNetX MNXR83020

33. Undecaprenyl diphosphate synthase, EC 2.5.1.31
   Farnesyl diphosphate + 8 Isopentenyl diphosphate → 8 Diphosphate + Undecaprenyl diphosphate  (cytosol)
   MetaNetX MNXR55990

34. URFGTT, EC 2.1.1.-
   2-Octaprenyl-6-methoxy-1,4-benzoquinone + S-Adenosyl-L-methionine → 2-Octaprenyl-3-methyl-6-methoxy-1,4-benzoquinone + S-Adenosyl-L-homocysteine + proton  (cytosol)
   Genes: g.207957.CDS.19
   MetaNetX MNXR56039

Genes: g.207957.CDS.3690, g.207957.CDS.3531, g.207957.CDS.914, g.207957.CDS.4154, g.207957.CDS.1899, g.207957.CDS.2550, g.207957.CDS.1656, g.207957.CDS.1119, g.207957.CDS.2874, g.207957.CDS.4489, g.207957.CDS.2024, g.207957.CDS.5175, g.207957.CDS.1605, g.207957.CDS.55, g.207957.CDS.1398, g.207957.CDS.5071, g.207957.CDS.3233, g.207957.CDS.1897, g.207957.CDS.3404, g.207957.CDS.5368, g.207957.CDS.2512, g.207957.CDS.2488, g.207957.CDS.2087, g.207957.CDS.2047, g.207957.CDS.4420, g.207957.CDS.3904, g.207957.CDS.39, g.207957.CDS.4206, g.207957.CDS.784, g.207957.CDS.19